Organism: Oryza sativa Kitaake
Source: MapMan bin assignment (PLAZA 5.0)

Component cpTatC (1):
OsKitaake01g180400

Component Tha4 (1):
OsKitaake03g265100

Component HCF106 (1):
OsKitaake11g177200

MapMan bin: Protein translocation > chloroplast > thylakoid membrane Tat translocation system
Identifier: 23.1.6
Parent bin: Protein translocation > chloroplast
Child terms with annotated genes: Protein translocation > chloroplast > thylakoid membrane Tat translocation system > component cpTatC (1); Protein translocation > chloroplast > thylakoid membrane Tat translocation system > component Tha4 (1); Protein translocation > chloroplast > thylakoid membrane Tat translocation system > component HCF106 (1)
